Organism: Drosophila melanogaster

Inferred computationally, by protein orthology, from the curated human pathway; names of forms and residue numbers follow that pathway's proteins.

Steps:

Step 1: HRSP12 deaminates 2-iminobutanoate to 2OBUTA
H2O + 2-iminobutanoate -> NH4+ + 2OBUTA
Takes place in: cytosol
Catalysed by: UK114, 2-iminobutanoate deaminase activity
Where:
  2-iminobutanoate = 2-iminobutanoic acid zwitterion
  2OBUTA = 2-oxobutanoate
Evidence (PubMed): 25975565, 23386433, 20306345, 25620221, 22094463

Genes (1): UK114

Name of the pathway: Threonine catabolism
Reactome R-DME-8849175; GO: L-threonine catabolic process (GO:0006567)

Parent pathway: Amino acid and derivative metabolism

Evidence (PubMed): 6414460, 12361482, 3536927, 10780944, 728468